Organism: Mus musculus
Source: Rat Genome Database disease ontology annotations
Evidence codes: ISO sequence orthology

Genes annotated directly (1):
- Aifm1 (apoptosis-inducing factor, mitochondrion-associated 1): ISO from CTD; ISO from OMIM

Disease: Charcot-Marie-Tooth disease X-linked recessive 4
A Charcot-Marie-Tooth disease X-linked that has material basis in mutation in the AIFM1 gene on chromosome Xq26.
Identifier: DOID:0110212
Synonyms: axonal motor-sensory neuropathy with deafness and mental retardation; Charcot-Marie-Tooth disease with deafness and mental retardation; Charcot-Marie-Tooth disease X-linked recessive, type 4; CMT4X; CMTX4; Cowchock syndrome
Parent terms: is a Charcot-Marie-Tooth disease type X; is a X-linked recessive disease; is a sensorineural hearing loss; is a X-Linked Intellectual Developmental Disorders
